A KEGG organism pathway
Organism: Bifidobacterium actinocoloniiforme (Prokaryotes > Bacteria > Actinomycetota > Bifidobacterium)
Projected from a reference pathway through KEGG orthologs, so not all of it need apply to this organism.

[Interactions and regulation (reference wiring, genes placed by orthology)]
* Key: -> activation, -| inhibition, => induced expression, =| repressed expression, --- binding, -+- dissociation, ..> indirect effect, -/- lost interaction, ... state change.
* Orthophosphate is linked to the complex of AB656_07510 [pstB] + AB656_07505 [pstA] + AB656_07500 [pstC] + AB656_07495 [pstS] (relation type not given)
* L-Glutamate is linked to the complex of AB656_02710 [gluA] + AB656_02700 [gluC] + AB656_01900 [gluB]/AB656_02705 [gluB] (relation type not given)
* Maltose/Maltodextrin is linked to AB656_05625 [msmX] (relation type not given)
* Galactose oligosaccharide/Cyclomaltodextrin/Maltodextrin is linked to AB656_05625 [msmX] (relation type not given)
* Melibiose/Raffinose/Isomaltotriose is linked to the complex of AB656_05625 [msmX] + AB656_02125 [msmG] group (AB656_02125 [msmG], AB656_05955 [msmG], AB656_06250 [msmG], AB656_06480 [msmG]) + AB656_02120 [msmF] group (AB656_02120 [msmF], AB656_05950 [msmF], AB656_06245 [msmF], AB656_06475 [msmF]) + AB656_02115 [msmE] group (AB656_02115 [msmE], AB656_05945 [msmE], AB656_06240 [msmE], AB656_06470 [msmE]) (relation type not given)
* Mannitol/D-Sorbitol is linked to AB656_05625 [msmX] (relation type not given)
* D-Methionine is linked to the complex of AB656_03850 [metN] + AB656_03845 [metI] + AB656_03840 [metQ] (relation type not given)
* Sucrose/Maltose/alpha,alpha-Trehalose is linked to AB656_05625 [msmX] (relation type not given)
* Oligopeptide is linked to the complex of AB656_02900 [oppF] + AB656_02905 [oppC] + AB656_02910 [oppB] + AB656_02915 [oppA] group (AB656_02915 [oppA], AB656_02920 [oppA], AB656_02925 [oppA], AB656_02930 [oppA], AB656_02935 [oppA], AB656_02940 [oppA], AB656_02945 [oppA]) (relation type not given)
* Cellobiose is linked to AB656_05625 [msmX] (relation type not given)
* alpha-1,5-L-Arabinobiose/alpha-1,5-L-Arabinotriose/alpha-1,5-L-Arabinotetraose is linked to AB656_05625 [msmX] (relation type not given)
* Chitobiose is linked to AB656_05625 [msmX] (relation type not given)
* D-Glucose/D-Mannose is linked to AB656_05625 [msmX] (relation type not given)

[Genes]
* AB656_05625: sugar ABC transporter ATP-binding protein [K10112; EC 7.5.2.-]
* AB656_02115: sugar ABC transporter substrate-binding protein [K10117]
* AB656_05945: ABC transporter substrate-binding protein [K10117]
* AB656_06240: sugar-binding protein [K10117]
* AB656_06470: ABC transporter substrate-binding protein [K10117]
* AB656_02120: ABC transporter permease [K10118]
* AB656_05950: glycerol-3-phosphate ABC transporter permease [K10118]
* AB656_06245: ABC transporter permease [K10118]
* AB656_06475: ABC transporter permease [K10118]
* AB656_02125: ABC transporter permease [K10119]
* AB656_05955: maltose ABC transporter permease [K10119]
* AB656_06250: sugar ABC transporter permease [K10119]
* AB656_06480: ABC transporter permease [K10119]
* AB656_03135: ABC transporter substrate-binding protein [K10546]
* AB656_03415: ABC transporter substrate-binding protein [K10546]
* AB656_03125: sugar ABC transporter permease [K10547]
* AB656_03405: sugar ABC transporter permease [K10547]
* AB656_03130: ABC transporter ATP-binding protein [K10548; EC 7.5.2.-]
* AB656_03410: ABC transporter ATP-binding protein [K10548; EC 7.5.2.-]
* AB656_07495: phosphate ABC transporter substrate-binding protein [K02040]
* AB656_07500: phosphate ABC transporter permease [K02037]
* AB656_07505: phosphate ABC transporter substrate-binding protein [K02038]
* AB656_07510: phosphate import ATP-binding protein PstB [K02036; EC 7.3.2.1]
* AB656_01900: hypothetical protein [K10005]
* AB656_02705: ABC transporter substrate-binding protein [K10005]
* AB656_02700: ABC transporter permease [K10006]
* AB656_02710: glutamate ABC transporter ATP-binding protein [K10008; EC 7.4.2.1]
* AB656_03840: ABC transporter substrate-binding protein [K02073]
* AB656_03845: ABC transporter permease [K02072]
* AB656_03850: methionine ABC transporter ATP-binding protein [K02071]
* AB656_02915: ABC transporter substrate-binding protein [K15580]
* AB656_02920: ABC transporter substrate-binding protein [K15580]
* AB656_02925: ABC transporter substrate-binding protein [K15580]
* AB656_02930: ABC transporter substrate-binding protein [K15580]
* AB656_02935: ABC transporter substrate-binding protein [K15580]
* AB656_02940: ABC transporter substrate-binding protein [K15580]
* AB656_02945: ABC transporter substrate-binding protein [K15580]
* AB656_02910: ABC transporter permease [K15581]
* AB656_02905: peptide ABC transporter permease [K15582]
* AB656_02900: diguanylate cyclase [K10823, K15583]
* AB656_03770: cell division protein FtsX [K09811]
* AB656_03775: cell division protein FtsE [K09812]
* AB656_02525: ABC transporter [K18887]
* AB656_07260: multidrug ABC transporter ATP-binding protein [K18887]
* AB656_02530: ABC transporter [K18888]
* AB656_07265: ABC transporter [K18888]
* AB656_04645: cysteine ABC transporter ATP-binding protein [K16012]
* AB656_04650: hypothetical protein [K16013]
* AB656_05885: hypothetical protein [K16014]

This pathway is ABC transporters - Bifidobacterium actinocoloniiforme.
KEGG pathway bact02010
Class: Environmental Information Processing > Membrane transport

The ATP-binding cassette (ABC) transporters form one of the largest known protein families, and are widespread in bacteria, archaea, and eukaryotes. They couple ATP hydrolysis to active transport of a wide variety of substrates such as ions, sugars, lipids, sterols, peptides, proteins, and drugs. The structure of a prokaryotic ABC transporter usually consists of three components; typically two integral membrane proteins each having six transmembrane segments, two peripheral proteins that bind and hydrolyze ATP, and a periplasmic (or lipoprotein) substrate-binding protein. Many of the genes for the three components form operons as in fact observed in many bacterial and archaeal genomes. On the other hand, in a typical eukaryotic ABC transporter, the membrane spanning protein and the ATP-binding protein are fused, forming a multi-domain protein with the membrane-spanning domain (MSD) and the nucleotide-binding domain (NBD).
